Organism: Methanosphaerula palustris E1-9c, genome GCF_000021965.1 (Euryarchaeota); 4 of 8 orthologous groups of one pathway present.

- CdsA, CDP-diglyceride synthetase (COG0575; EC 2.7.7.41): MPAL_RS11780 (WP_012618962.1, 166 aa)
- Cls, Phosphatidylserine/phosphatidylglycerophosphate/cardiolipin synthase (COG1502; EC 2.7.8.8): MPAL_RS12975 (WP_012619184.1, 560 aa)
- PgsA, Phosphatidylglycerophosphate synthase (COG0558; EC 2.7.8.5): MPAL_RS00335 (WP_012616778.1, 197 aa), MPAL_RS10450 (WP_012618710.1, 212 aa)
- PgpA, Phosphatidylglycerophosphatase A (COG1267; EC 3.1.3.27): MPAL_RS07675 (WP_012618181.1, 144 aa)
Not found in this genome: PlsB (COG2937), PlsC (COG0204), Psd (COG0688), PgpB (COG0671)

Pathway or system: Phospholipid biosynthesis.
